Organism: Puniceicoccus CR14, genome GCF_033100135.1 (Verrucomicrobiota); 14 of 15 orthologous groups of one pathway present.

- NuoB, NADH:ubiquinone oxidoreductase 20 kD subunit (chain B) or related Fe-S oxidoreductase (COG0377; EC 7.1.1.2): RZN69_RS12700 (WP_317831387.1, 181 aa)
- NuoD, NADH:ubiquinone oxidoreductase 49 kD subunit (chain D) (COG0649; EC 7.1.1.2): RZN69_RS12710 (WP_317831389.1, 413 aa)
- NuoK, NADH:ubiquinone oxidoreductase subunit 11 or 4L (chain K) (COG0713; EC 7.1.1.2): RZN69_RS12745 (WP_317831397.1, 101 aa)
- NuoA, NADH:ubiquinone oxidoreductase subunit 3 (chain A) (COG0838; EC 7.1.1.2): RZN69_RS21480 (WP_317833619.1, 124 aa)
- NuoJ, NADH:ubiquinone oxidoreductase subunit 6 (chain J) (COG0839; EC 7.1.1.2): RZN69_RS12740 (WP_317831396.1, 187 aa)
- NuoC, NADH:ubiquinone oxidoreductase 27 kD subunit (chain C) (COG0852; EC 7.1.1.2): RZN69_RS12705 (WP_317831388.1, 208 aa)
- NuoH, NADH:ubiquinone oxidoreductase subunit 1 (chain H) (COG1005; EC 7.1.1.2): RZN69_RS12730 (WP_317831394.1, 388 aa)
- NuoN, NADH:ubiquinone oxidoreductase subunit 2 (chain N) (COG1007; EC 7.1.1.2): RZN69_RS12760 (WP_317831400.1, 509 aa)
- NuoM, NADH:ubiquinone oxidoreductase subunit 4 (chain M) (COG1008; EC 7.1.1.2): RZN69_RS12755 (WP_317831399.1, 534 aa)
- NuoL, Membrane H+-translocase/NADH:ubiquinone oxidoreductase subunit 5 (chain L)/Multisubunit Na+/H+ antiporter, MnhA subunit (COG1009; EC 7.1.1.2): RZN69_RS12750 (WP_317831398.1, 650 aa), RZN69_RS14740 (WP_317831921.1, 780 aa)
- NuoG, NADH dehydrogenase/NADH:ubiquinone oxidoreductase 75 kD subunit (chain G) (COG1034; EC 7.1.1.2): RZN69_RS12725 (WP_317831392.1, 569 aa)
- NuoI, Formate hydrogenlyase subunit 6/NADH:ubiquinone oxidoreductase 23 kD subunit (chain I) (COG1143; EC 7.1.1.2): RZN69_RS12735 (WP_317831395.1, 181 aa)
- NuoF, NADH:ubiquinone oxidoreductase, NADH-binding 51 kD subunit (chain F) (COG1894; EC 7.1.1.2): RZN69_RS12720 (WP_317831391.1, 455 aa)
- NuoE, NADH:ubiquinone oxidoreductase 24 kD subunit (chain E) (COG1905; EC 7.1.1.2): RZN69_RS12715 (WP_317831390.1, 178 aa)
Not found in this genome: NDUFA12 (COG3761)

Pathway or system: NADH dehydrogenase.
